Peptidoglycan biosynthesis in unclassified Ruminococcaceae (metagenomic species pangenome msp_2009)
Subsystem of Gut microbiome atlas model msp_2009, a genome-scale metabolic model of unclassified Ruminococcaceae (metagenomic species pangenome msp_2009). It holds 8 reactions.
The model file names no subsystems; reactions are grouped by the subsystem or pathway that their identifiers have in BiGG, VMH, KEGG or MetaCyc, so a group may be only a fragment of its pathway.

reaction | equation | compartment | EC | gene rule | PMID
UDP-N-acetylmuramoyl-L-alanyl-D-glutamyl-L-lysine:alanyl-D-alanine | ATP + Ala-Ala + UDP-N-acetylmuramoyl-L-alanyl-D-glutamyl-L-lysine => ADP + Phosphate + H+ + UDP-N-acetylmuramoyl-L-alanyl-D-glutamyl-L-lysyl-D-alanyl-D-alanine | cytosol | 6.3.2.10 | - | -
UDP-N-acetylmuramoyl-L-alanyl-D-glutamyl-L-lysine:alanyl-D-alanine | ATP + Ala-Ala + UDP-N-acetylmuramoyl-L-alanyl-gamma-D-glutamyl-L-lysine => ADP + Phosphate + H+ + UDPMurAc(oyl-L-Ala-D-gamma-Glu-L-Lys-D-Ala-D-Ala) | cytosol | 6.3.2.10 | - | -
UDPMurAc(oyl-L-Ala-D-gamma-Glu-L-Lys-D-Ala-D-Ala):undecaprenyl- | Undecaprenylphosphate + UDPMurAc(oyl-L-Ala-D-gamma-Glu-L-Lys-D-Ala-D-Ala) <=> UMP + MurAc(oyl-L-Ala-D-gamma-Glu-L-Lys-D-Ala-D-Ala)-diphospho- undecaprenol | cytosol | 2.7.8.13 | - | -
UDPMurAc(oyl-L-Ala-D-gamma-Glu-L-Lys-D-Ala-D-Ala):undecaprenyl- | Undecaprenylphosphate + UDP-N-acetylmuramoyl-L-alanyl-D-glutamyl-6-carboxy-L-lysyl-D-alanyl- D-alanine <=> UMP + Undecaprenyl-diphospho-N-acetylmuramoyl-L-alanyl-D-glutamyl-meso-2-6-diaminopimeloyl-D-alanyl-D-alanine | cytosol | 2.7.8.13 | - | -
UDP-N-acetylglucosamine-N-acetylmuramyl-(pentapeptide)pyrophosphoryl-undecaprenol N-acetylglucosamine transferase | UDP-N-acetylglucosamine + Undecaprenyl-diphospho-N-acetylmuramoyl-L-alanyl-D-glutamyl-meso-2-6-diaminopimeloyl-D-alanyl-D-alanine <=> UDP + Undecaprenyl-diphospho-N-acetylmuramoyl--N-acetylglucosamine-L-ala-D-glu-meso-2-6-diaminopimeloyl-D-ala-D-ala | cytosol | 2.4.1.227 | - | -
UDP-N-acetylglucosamine-N-acetylmuramyl-(pentapeptide)pyrophosphoryl-undecaprenol N-acetylglucosamine transferase | UDP-N-acetylglucosamine + MurAc(oyl-L-Ala-D-gamma-Glu-L-Lys-D-Ala-D-Ala)-diphospho- undecaprenol <=> UDP + Undecaprenyl-diphospho-N-acetylmuramoyl-(N-acetylglucosamine)-L-alanyl-gamma-D-glutamyl-L-lysyl-D-alanyl-D-alanine | cytosol | 2.4.1.227 | - | -
Undecaprenyl-diphospho-N-acetylmuramoyl-(N-acetylglucosamine)- | ATP + NH3 + Undecaprenyl-diphospho-N-acetylmuramoyl-(N-acetylglucosamine)-L-alanyl-gamma-D-glutamyl-L-lysyl-D-alanyl-D-alanine => ADP + Phosphate + H+ + Undecaprenyl-diphospho-N-acetylmuramoyl-(N-acetylglucosamine)-L-alanyl-D-isoglutaminyl-L-lysyl-D-alanyl-D-alanine | cytosol | 6.3.1.2 | - | -
Undecaprenyl-diphosphate phosphohydrolase | H2O + Bactoprenyl diphosphate => Phosphate + H+ + Undecaprenylphosphate | cytosol | 3.6.1.27 | - | -